Starch and sucrose metabolism in Fusobacterium nucleatum CTI 2
Subsystem of AGORA2 Fusobacterium nucleatum CTI 2, a genome-scale metabolic model of Fusobacterium nucleatum CTI 2, version 2.01. It holds 6 reactions and 2 genes.

reaction | equation | compartment | EC | gene rule | PMID
glycogen synthase (ADPGlc) | ADP alpha-D-glucoside(2-) -> ADP + Glycogen + H+ | cytosol | 2.4.1.21 | HMPREF1539_RS05055 | -
glycogen phosphorylase | Glycogen + phosphate -> D-Glucose 1-phosphate | cytosol | - | HMPREF1539_RS05035 | -
Maltodextrin phosphorylase (maltopentaose) | maltopentaose + phosphate <-> D-Glucose 1-phosphate + Maltotetraose | cytosol | 2.4.1.1 | HMPREF1539_RS05035 | -
Maltodextrin phosphorylase (maltohexaose) | Maltohexaose + phosphate <-> D-Glucose 1-phosphate + maltopentaose | cytosol | 2.4.1.1 | HMPREF1539_RS05035 | -
maltodextrin phosphorylase | Maltotetraose + phosphate -> D-Glucose 1-phosphate + maltotriose | cytosol | - | HMPREF1539_RS05035 | -
Maltose phosphorylase | Maltose + phosphate <-> beta D-Glucose 1-phosphate + D-glucose | cytosol | 2.4.1.8 | HMPREF1539_RS05035 | -

Genes: HMPREF1539_RS05035, HMPREF1539_RS05055